Chorismate biosynthesis in Mucor plumbeus

Class: Metabolic intermediate biosynthesis. Proteins placed by automatic annotation (unreviewed entries).

Sub-pathway: chorismate from D-erythrose 4-phosphate and phosphoenolpyruvate
Step 1 of 7: 3-deoxy-7-phosphoheptulonate synthase (EC 2.5.1.54). Genes: INT46_010248 (A0A8H7QM71)
  D-erythrose 4-phosphate + phosphoenolpyruvate + H2O = 7-phospho-2-dehydro-3-deoxy-D-arabino-heptonate + phosphate [RHEA:14717]
Step 6 of 7: 3-phosphoshikimate 1-carboxyvinyltransferase (EC 2.5.1.19); 3-dehydroquinate synthase (EC 4.2.3.4); 3-dehydroquinate dehydratase (EC 4.2.1.10); shikimate dehydrogenase (NADP(+)) (EC 1.1.1.25); shikimate kinase (EC 2.7.1.71). Genes: INT46_003090 (A0A8H7RPX3)
  3-phosphoshikimate + phosphoenolpyruvate = 5-O-(1-carboxyvinyl)-3-phosphoshikimate + phosphate [RHEA:21256]
  7-phospho-2-dehydro-3-deoxy-D-arabino-heptonate = 3-dehydroquinate + phosphate [RHEA:21968]
  3-dehydroquinate = 3-dehydroshikimate + H2O [RHEA:21096]
  shikimate + NADP(+) = 3-dehydroshikimate + NADPH + H(+) [RHEA:17737]
  shikimate + ATP = 3-phosphoshikimate + ADP + H(+) [RHEA:13121]
Step 7 of 7: chorismate synthase (EC 4.2.3.5). Genes: INT46_004739 (A0A8H7RQR3)
  5-O-(1-carboxyvinyl)-3-phosphoshikimate = chorismate + phosphate [RHEA:21020]
